Organism: Galdieria sulphuraria
Source: MapMan bin assignment (Mercator4 X4, Ensembl Plants 39)

Genes assigned to this bin (2):
- Gasu_02850 ((3R)-hydroxymyristoyl-)
- Gasu_42260 (3R-hydroxymyristoyl ACP dehydrase)

MapMan bin: Lipid metabolism > fatty acid synthesis > plastidial Type II fatty acid synthase (ptFAS) system > hydroxyacyl-ACP dehydratase (ptHD)
Identifier: 5.1.5.3
Parent bin: Lipid metabolism > fatty acid synthesis > plastidial Type II fatty acid synthase (ptFAS) system
